EMBL GEMs Spirosoma montaniterrae DY10: 4 hydroxyphenylacetate catabolism
Organism: Spirosoma montaniterrae DY10
5 reactions and 2 genes.
The model file names no subsystems; reactions are grouped by the subsystem or pathway that their identifiers have in BiGG, VMH, KEGG or MetaCyc, so a group may be only a fragment of its pathway.

reaction | equation | compartment | EC | gene rule | PMID
4HOXPACMOF: 4 hydroxyphenylacetate 3 monooxygenase FADH2 | FADH2 + O2 + 4-Hydroxyphenylacetate => FAD + H2O + 3-4-Dihydroxyphenylacetate | cytosol | 1.14.14.9 | - | -
DHPDO: 3 4 dihydroxyphenylacetate 2 3 dioxygenase | O2 + 3-4-Dihydroxyphenylacetate => H+ + 2-Hydroxy-5-carboxymethylmuconate-Semialdehyde | cytosol | 1.13.11.15 | - | -
CMCMSAD: 4 carboxy 2 hydroxymuconate 6 semialdehyde dehydrogenase | H2O + NAD+ + 2-Hydroxy-5-carboxymethylmuconate-Semialdehyde => 2 H+ + NADH + 5-Carboxymethyl-2-hydroxymuconate | cytosol | 1.2.1.60 | - | -
CMHMI: 5 carboxymethyl 2 hydroxymuconate delta isomerase | 5-Carboxymethyl-2-hydroxymuconate => 5-Carboxy-2-oxohept-3-enedioate | cytosol | 5.3.3.10 | WP_077130090.1 | -
OPTCCL: 5 carboxy 2 oxohept 3 enedioate decarboxylation | H+ + 5-Carboxy-2-oxohept-3-enedioate => CO2 + 2-Hydroxyhepta-2-4-dienedioate | cytosol | - | WP_077129518.1 | -